# Lipid metabolism > sphingolipid biosynthesis > ceramide glucosyltransferase (GCS)

Organism: Fragaria vesca
Source: MapMan bin assignment (PLAZA 5.0)

Genes assigned to this bin (1):
- FvH4_1g06110

Identifier: 5.4.12
Parent bin: Lipid metabolism > sphingolipid biosynthesis
